Organism: Mustela putorius furo. Proteins placed by automatic annotation (unreviewed entries).

Member: triacylglycerol lipase (EC 3.1.1.3); hormone-sensitive lipase (EC 3.1.1.79). Genes: G9K897
  a triacylglycerol + H2O = a diacylglycerol + a fatty acid + H(+) [RHEA:12044]
  1-(9Z-octadecenoyl)-glycerol + H2O = glycerol + (9Z)-octadecenoate + H(+) [RHEA:38487]
  1,2,3-tri-(9Z-octadecenoyl)-glycerol + H2O = di-(9Z)-octadecenoylglycerol + (9Z)-octadecenoate + H(+) [RHEA:38575]
  1,2-di-(9Z-octadecenoyl)-glycerol + (9Z)-octadecenoate + H(+) = 1,2,3-tri-(9Z-octadecenoyl)-glycerol + H2O [RHEA:38379]
  2-(9Z-octadecenoyl)-glycerol + H2O = glycerol + (9Z)-octadecenoate + H(+) [RHEA:38491]
  2-(5Z,8Z,11Z,14Z-eicosatetraenoyl)-glycerol + H2O = glycerol + (5Z,8Z,11Z,14Z)-eicosatetraenoate + H(+) [RHEA:26132]
  1-O-hexadecyl-2-acetyl-sn-glycerol + H2O = 1-O-hexadecyl-sn-glycerol + acetate + H(+) [RHEA:38563]
  all-trans-retinyl hexadecanoate + H2O = all-trans-retinol + hexadecanoate + H(+) [RHEA:13933]
  cholesteryl (9Z-octadecenoate) + H2O = cholesterol + (9Z)-octadecenoate + H(+) [RHEA:33875]
  1,2-di-(9Z-octadecenoyl)-sn-glycerol + H2O = (9Z-octadecenoyl)-glycerol + (9Z)-octadecenoate + H(+) [RHEA:39935]
  1,3-di-(9Z-octadecenoyl)-glycerol + H2O = 1-(9Z-octadecenoyl)-glycerol + (9Z)-octadecenoate + H(+) [RHEA:39939]
  a diacylglycerol + H2O = a monoacylglycerol + a fatty acid + H(+) [RHEA:32731]
  a monoacylglycerol + H2O = glycerol + a fatty acid + H(+) [RHEA:15245]
  2,3-di-(9Z)-octadecenoyl-sn-glycerol + H2O = 2-(9Z-octadecenoyl)-glycerol + (9Z)-octadecenoate + H(+) [RHEA:38383]
  1,2-di-(9Z-octadecenoyl)-glycerol + H2O = 2-(9Z-octadecenoyl)-glycerol + (9Z)-octadecenoate + H(+) [RHEA:38659]
  1,2-di-(9Z-octadecenoyl)-glycerol + H2O = (9Z-octadecenoyl)-glycerol + (9Z)-octadecenoate + H(+) [RHEA:38455]
Member: triacylglycerol lipase (EC 3.1.1.3); hormone-sensitive lipase (EC 3.1.1.79). Genes: LIPE (M3YA26)
  a triacylglycerol + H2O = a diacylglycerol + a fatty acid + H(+) [RHEA:12044]
  1-(9Z-octadecenoyl)-glycerol + H2O = glycerol + (9Z)-octadecenoate + H(+) [RHEA:38487]
  1,2,3-tri-(9Z-octadecenoyl)-glycerol + H2O = di-(9Z)-octadecenoylglycerol + (9Z)-octadecenoate + H(+) [RHEA:38575]
  2-(9Z-octadecenoyl)-glycerol + H2O = glycerol + (9Z)-octadecenoate + H(+) [RHEA:38491]
  1,2-di-(9Z-octadecenoyl)-glycerol + (9Z)-octadecenoate + H(+) = 1,2,3-tri-(9Z-octadecenoyl)-glycerol + H2O [RHEA:38379]
  2-(5Z,8Z,11Z,14Z-eicosatetraenoyl)-glycerol + H2O = glycerol + (5Z,8Z,11Z,14Z)-eicosatetraenoate + H(+) [RHEA:26132]
  1,2-di-(9Z-octadecenoyl)-sn-glycerol + H2O = (9Z-octadecenoyl)-glycerol + (9Z)-octadecenoate + H(+) [RHEA:39935]
  cholesteryl (9Z-octadecenoate) + H2O = cholesterol + (9Z)-octadecenoate + H(+) [RHEA:33875]
  1,2-di-(9Z-octadecenoyl)-glycerol + H2O = (9Z-octadecenoyl)-glycerol + (9Z)-octadecenoate + H(+) [RHEA:38455]
  all-trans-retinyl hexadecanoate + H2O = all-trans-retinol + hexadecanoate + H(+) [RHEA:13933]
  a diacylglycerol + H2O = a monoacylglycerol + a fatty acid + H(+) [RHEA:32731]
  1-O-hexadecyl-2-acetyl-sn-glycerol + H2O = 1-O-hexadecyl-sn-glycerol + acetate + H(+) [RHEA:38563]
  1,3-di-(9Z-octadecenoyl)-glycerol + H2O = 1-(9Z-octadecenoyl)-glycerol + (9Z)-octadecenoate + H(+) [RHEA:39939]
  a monoacylglycerol + H2O = glycerol + a fatty acid + H(+) [RHEA:15245]
  2,3-di-(9Z)-octadecenoyl-sn-glycerol + H2O = 2-(9Z-octadecenoyl)-glycerol + (9Z)-octadecenoate + H(+) [RHEA:38383]
  1,2-di-(9Z-octadecenoyl)-glycerol + H2O = 2-(9Z-octadecenoyl)-glycerol + (9Z)-octadecenoate + H(+) [RHEA:38659]

Pathway: triacylglycerol degradation (glycerolipid metabolism) in Mustela putorius furo.
